# Citrate cycle (TCA cycle) - Candida orthopsilosis
KEGG pathway cot00020
Organism: Candida orthopsilosis (Eukaryotes > Fungi > Ascomycetes > Pichiomycetes)
The steps and any description are KEGG's general ones. This genome's genes are matched to them by orthology.
Class: Metabolism > Carbohydrate metabolism

Citrate cycle (TCA cycle, Krebs cycle) (module M00009, complete in this genome)
1. Acetyl-CoA + Oxaloacetate <=> Citrate. Citrate + CoA <=> Acetyl-CoA + H2O + Oxaloacetate (R00351, EC 2.3.3.1). Catalysed by citrate synthase: CORT_0A02060.
2. Citrate <=> Isocitrate. Citrate <=> cis-Aconitate + H2O (R01325, EC 4.2.1.3). Catalysed by aconitate hydratase: CORT_0D05820. Then: Isocitrate <=> cis-Aconitate + H2O (R01900, EC 4.2.1.3). Catalysed by aconitate hydratase: CORT_0D05820. Alternatively: Citrate <=> Isocitrate (R01324, EC 4.2.1.3). Catalysed by aconitate hydratase: CORT_0D05820.
3. Isocitrate => 2-Oxoglutarate. Isocitrate + NADP+ <=> Oxalosuccinate + NADPH + H+ (R01899, EC 1.1.1.42). Catalysed by isocitrate dehydrogenase: CORT_0A01310, CORT_0A09170. Then: Oxalosuccinate <=> 2-Oxoglutarate + CO2 (R00268, EC 1.1.1.42). Catalysed by isocitrate dehydrogenase: CORT_0A01310, CORT_0A09170. Alternatively: Isocitrate + NADP+ <=> 2-Oxoglutarate + CO2 + NADPH + H+ (R00267, EC 1.1.1.42). Catalysed by isocitrate dehydrogenase: CORT_0A01310, CORT_0A09170. Alternatively: Isocitrate + NAD+ <=> 2-Oxoglutarate + CO2 + NADH + H+ (R00709, EC 1.1.1.41). Catalysed by isocitrate dehydrogenase (NAD+): CORT_0A03650, CORT_0A10950.
4. 2-Oxoglutarate + Enzyme N6-(lipoyl)lysine => [Dihydrolipoyllysine-residue succinyltransferase] S-succinyldihydrolipoyllysine. 2-Oxoglutarate + Thiamin diphosphate <=> 3-Carboxy-1-hydroxypropyl-ThPP + CO2 (R00621, EC 1.2.4.2). Catalysed by 2-oxoglutarate dehydrogenase E1 component: CORT_0B04070. Then: 3-Carboxy-1-hydroxypropyl-ThPP + Enzyme N6-(lipoyl)lysine <=> [Dihydrolipoyllysine-residue succinyltransferase] S-succinyldihydrolipoyllysine + Thiamin diphosphate (R03316, EC 1.2.4.2). Catalysed by 2-oxoglutarate dehydrogenase E1 component: CORT_0B04070. Alternatively: 2-Oxoglutarate + Enzyme N6-(lipoyl)lysine <=> [Dihydrolipoyllysine-residue succinyltransferase] S-succinyldihydrolipoyllysine + CO2 (R01700, EC 1.2.4.2). Catalysed by 2-oxoglutarate dehydrogenase E1 component: CORT_0B04070.
5. [Dihydrolipoyllysine-residue succinyltransferase] S-succinyldihydrolipoyllysine <=> Succinyl-CoA + Enzyme N6-(dihydrolipoyl)lysine. Succinyl-CoA + Enzyme N6-(dihydrolipoyl)lysine <=> CoA + [Dihydrolipoyllysine-residue succinyltransferase] S-succinyldihydrolipoyllysine (R02570, EC 2.3.1.61). Catalysed by 2-oxoglutarate dehydrogenase E2 component (dihydrolipoamide succinyltransferase): CORT_0D04450.
6. Enzyme N6-(dihydrolipoyl)lysine <=> Enzyme N6-(lipoyl)lysine. Enzyme N6-(dihydrolipoyl)lysine + NAD+ <=> Enzyme N6-(lipoyl)lysine + NADH + H+ (R07618, EC 1.8.1.4). Catalysed by dihydrolipoyl dehydrogenase: CORT_0D06080.
7. Succinyl-CoA <=> Succinate. GTP + Succinate + CoA <=> GDP + Orthophosphate + Succinyl-CoA (R00432, EC 6.2.1.4). Catalysed by succinyl-CoA synthetase alpha subunit: CORT_0B10480; succinyl-CoA synthetase beta subunit: CORT_0D04850. Alternatively: ITP + Succinate + CoA <=> IDP + Orthophosphate + Succinyl-CoA (R00727, EC 6.2.1.4). Catalysed by succinyl-CoA synthetase alpha subunit: CORT_0B10480; succinyl-CoA synthetase beta subunit: CORT_0D04850.
8. Succinate <=> Fumarate. Quinone + Succinate <=> Hydroquinone + Fumarate (R02164, EC 1.3.5.1). Catalysed by succinate dehydrogenase (ubiquinone) flavoprotein subunit: CORT_0B01340, CORT_0B09040; succinate dehydrogenase (ubiquinone) iron-sulfur subunit: CORT_0D04680; succinate dehydrogenase (ubiquinone) cytochrome b560 subunit: CORT_0A09680; succinate dehydrogenase (ubiquinone) membrane anchor subunit: CORT_0B09550, CORT_0F00350.
9. Fumarate <=> (S)-Malate. (S)-Malate <=> Fumarate + H2O (R01082, EC 4.2.1.2). Catalysed by fumarate hydratase, class II: CORT_0C00950, CORT_0D05950.
10. (S)-Malate <=> Oxaloacetate. (S)-Malate + NAD+ <=> Oxaloacetate + NADH + H+ (R00342, EC 1.1.1.37). Catalysed by malate dehydrogenase: CORT_0C03740, CORT_0E00500.

Pyruvate oxidation, pyruvate => acetyl-CoA (module M00307, complete in this genome)
1. Pyruvate + Thiamin diphosphate => 2-(alpha-Hydroxyethyl)thiamine diphosphate. Pyruvate + Thiamin diphosphate <=> 2-(alpha-Hydroxyethyl)thiamine diphosphate + CO2 (R00014, EC 1.2.4.1). Catalysed by pyruvate dehydrogenase E1 component subunit alpha: CORT_0B00130; pyruvate dehydrogenase E1 component subunit beta: CORT_0E02980.
2. 2-(alpha-Hydroxyethyl)thiamine diphosphate + Enzyme N6-(lipoyl)lysine <=> [Dihydrolipoyllysine-residue acetyltransferase] S-acetyldihydrolipoyllysine + Thiamin diphosphate (R03270, EC 1.2.4.1). Catalysed by pyruvate dehydrogenase E1 component subunit alpha: CORT_0B00130; pyruvate dehydrogenase E1 component subunit beta: CORT_0E02980.
3. [Dihydrolipoyllysine-residue acetyltransferase] S-acetyldihydrolipoyllysine <=> Acetyl-CoA + Enzyme N6-(dihydrolipoyl)lysine. Acetyl-CoA + Enzyme N6-(dihydrolipoyl)lysine <=> CoA + [Dihydrolipoyllysine-residue acetyltransferase] S-acetyldihydrolipoyllysine (R02569, EC 2.3.1.12). Catalysed by pyruvate dehydrogenase E2 component (dihydrolipoyllysine-residue acetyltransferase): CORT_0H01640.
Alternative to steps 1-3: Pyruvate => Acetyl-CoA. Pyruvate + CoA + NAD+ <=> Acetyl-CoA + CO2 + NADH + H+ (R00209, EC 1.2.1.104). Catalysed by pyruvate dehydrogenase E1 component subunit alpha: CORT_0B00130; pyruvate dehydrogenase E1 component subunit beta: CORT_0E02980; dihydrolipoyl dehydrogenase: CORT_0D06080; pyruvate dehydrogenase E2 component (dihydrolipoyllysine-residue acetyltransferase): CORT_0H01640.
4. Enzyme N6-(dihydrolipoyl)lysine <=> Enzyme N6-(lipoyl)lysine. Reaction R07618 (CORT_0D06080), as in step 6 of module M00009.

Further reactions
Oxaloacetate => Phosphoenolpyruvate. ATP + Oxaloacetate <=> ADP + Phosphoenolpyruvate + CO2 (R00341, EC 4.1.1.49). Catalysed by phosphoenolpyruvate carboxykinase (ATP): CORT_0A00610.
Pyruvate => Oxaloacetate. ATP + Pyruvate + HCO3- <=> ADP + Orthophosphate + Oxaloacetate (R00344, EC 6.4.1.1). Catalysed by pyruvate carboxylase: CORT_0E02140.

Modules complete in this genome
Citrate cycle, first carbon oxidation, oxaloacetate => 2-oxoglutarate (M00010)
Citrate cycle, second carbon oxidation, 2-oxoglutarate => oxaloacetate (M00011)
Gluconeogenesis, oxaloacetate => fructose-6P (M00003)
Citrate cycle (TCA cycle, Krebs cycle) (M00009)
Pyruvate oxidation, pyruvate => acetyl-CoA (M00307)
